# Glycolysis / Gluconeogenesis - Flavobacterium adiutor
KEGG pathway fadi00010
Organism: Flavobacterium adiutor (Prokaryotes > Bacteria > Bacteroidota > Flavobacterium)
Projected from a reference pathway through KEGG orthologs, so not all of it need apply to this organism.
Only part of this genome's gene assignments is listed here.
Class: Metabolism > Carbohydrate metabolism

Glycolysis is the process of converting glucose into pyruvate and generating small amounts of ATP (energy) and NADH (reducing power). It is a central pathway that produces important precursor metabolites: six-carbon compounds of glucose-6P and fructose-6P and three-carbon compounds of glycerone-P, glyceraldehyde-3P, glycerate-3P, phosphoenolpyruvate, and pyruvate. Acetyl-CoA, another important precursor metabolite, is produced by oxidative decarboxylation of pyruvate. When the enzyme genes of this pathway are examined in completely sequenced genomes, the reaction steps of three-carbon compounds from glycerone-P to pyruvate form a conserved core module, which is found in almost all organisms and which sometimes contains operon structures in bacterial genomes. Gluconeogenesis is a synthesis pathway of glucose from noncarbohydrate precursors. It is essentially a reversal of glycolysis with minor variations of alternative paths.

Reactions:
- D-Fructose 6-phosphate => D-Fructose 1,6-bisphosphate. ATP + D-Fructose 6-phosphate <=> ADP + D-Fructose 1,6-bisphosphate (R00756, EC 2.7.1.11). Catalysed by 6-phosphofructokinase 1: pfkA (ACNC7R_08645).
- Glycerone phosphate <=> D-Glyceraldehyde 3-phosphate. D-Glyceraldehyde 3-phosphate <=> Glycerone phosphate (R01015, EC 5.3.1.1). Catalysed by triosephosphate isomerase (TIM): tpiA (ACNC7R_13785).
- D-Glyceraldehyde 3-phosphate <=> 3-Phospho-D-glyceroyl phosphate. D-Glyceraldehyde 3-phosphate + Orthophosphate + NAD+ <=> 3-Phospho-D-glyceroyl phosphate + NADH + H+ (R01061, EC 1.2.1.12). Catalysed by glyceraldehyde 3-phosphate dehydrogenase (phosphorylating): gap (ACNC7R_04120).
- Phosphoenolpyruvate => Pyruvate. ATP + Pyruvate <=> ADP + Phosphoenolpyruvate (R00200, EC 2.7.1.40). Catalysed by pyruvate kinase: pyk (ACNC7R_20930).
- Enzyme N6-(dihydrolipoyl)lysine <=> Enzyme N6-(lipoyl)lysine. Enzyme N6-(dihydrolipoyl)lysine + NAD+ <=> Enzyme N6-(lipoyl)lysine + NADH + H+ (R07618, EC 1.8.1.4). Catalysed by dihydrolipoyl dehydrogenase: lpdA (ACNC7R_07960), lpdA (ACNC7R_16435).
- Acetate => Acetyl-CoA. ATP + Acetate + CoA <=> AMP + Diphosphate + Acetyl-CoA (R00235, EC 6.2.1.1). Catalysed by acetyl-CoA synthetase: acs (ACNC7R_10290).
